EMBL GEMs Fervidobacterium nodosum Rt17 B1: Membrane Metabolism
Organism: Fervidobacterium nodosum Rt17 B1
9 reactions.
The model file names no subsystems; reactions are grouped by the subsystem or pathway that their identifiers have in BiGG, VMH, KEGG or MetaCyc, so a group may be only a fragment of its pathway.

- 3 H+ + (S)-Methylmalonyl-CoA + 2 NADPH + Arachidic acid => CO2 + CoA + H2O + 2 NADP+ + Methyl behenic acid in the cytosol. FASm220, no gene assigned.
- 3 H+ + (S)-Methylmalonyl-CoA + 2 NADPH + Methyl behenic acid => CO2 + CoA + H2O + 2 NADP+ + Dimethyl lignoceric acid in the cytosol. FASm240, no gene assigned.
- 3 H+ + (S)-Methylmalonyl-CoA + 2 NADPH + Dimethyl lignoceric acid => CO2 + CoA + H2O + 2 NADP+ + Tri-methyl hexacosanoate in the cytosol. FASm260, no gene assigned.
- 3 H+ + (S)-Methylmalonyl-CoA + 2 NADPH + Tri-methyl hexacosanoate => CO2 + CoA + H2O + 2 NADP+ + Tetra-methyl octacosanoate in the cytosol. FASm280, no gene assigned.
- 2 H+ + 2 Tetra-methyl octacosanoate + Phthiocerol A => 2 H2O + Phthiocerol dimycocerosate A (Mtb) in the cytosol. PDIMAS, no gene assigned.
- 14 H+ + 2 Malonyl-CoA + 2 (S)-Methylmalonyl-CoA + 10 NADPH + Eicosanoyl-ACP (n-C20:0) => 2 CO2 + 4 CoA + 5 H2O + 10 NADP+ + Phthiocerol precursor bound ACP in the cytosol. PREPTHS, no gene assigned.
- H2O + Phthiocerol precursor bound ACP => Acyl carrier protein + H+ + Phthiocerol precursor in the cytosol. PREPHACPH, no gene assigned.
- H+ + Phthiocerol precursor => CO2 + Phthiodolone in the cytosol. PHTHDLS, no gene assigned.
- S-Adenosyl-L-methionine + NADPH + Phthiodolone => S-Adenosyl-L-homocysteine + NADP+ + Phthiocerol A in the cytosol. PHTHS, no gene assigned.